# OR2L13
Organism: Homo sapiens
Evidence: text mining, prediction, high-throughput screens or automatic expansion of pathway diagrams; not curated as such by hand
Identifier: Q8N349
Protein name: Olfactory receptor 2L13

Text-mined or predicted regulation:
- Transcription factors without a cited paper, each regulates transcription of OR2L13: CTCF [ENCODE-proximal, HOCOMOCO, JASPAR, PAZAR, DoRothEA confidence C]; E2F4, EGR1, ESR1, SOX2, ZNF263 [PAZAR, DoRothEA confidence D]

Intercellular roles and location: cell surface, plasma membrane, receptor, transmembrane